Pathway: Limonene and pinene degradation - Erythrobacter litoralis DSM 8509
KEGG pathway elq00903
Organism: Erythrobacter litoralis DSM 8509 (Prokaryotes > Bacteria > Alphaproteobacteria > Erythrobacter)
Genes are placed on KEGG's reference pathway by orthology. The organism may not use every step.
Class: Metabolism > Metabolism of terpenoids and polyketides

## Reactions
  Limonene-1,2-epoxide => Limonene-1,2-diol. Limonene-1,2-epoxide + H2O <=> Limonene-1,2-diol (R05784, EC 3.3.2.8). Catalysed by limonene-1,2-epoxide hydrolase: Ga0102493_111087.
  (4S)-Limonene-1,2-epoxide => (1R,2R,4S)-Limonene-1,2-diol. (4S)-Limonene-1,2-epoxide + H2O <=> (1R,2R,4S)-Limonene-1,2-diol (R09387, EC 3.3.2.8). Catalysed by limonene-1,2-epoxide hydrolase: Ga0102493_111087.
